Maackiain biosynthesis

Organism: Cucumis sativus
Source: Plant Reactome R-CSA-1119395

Inferred computationally, by protein orthology, from the curated rice pathway; names of forms and residue numbers follow that pathway's proteins.

Part of: Secondary metabolism

Steps:

Reaction 1: 2'-hydroxypseudobaptigenin+NADPH->(-)-sophorol+NADP+
Inputs: 2'-hydroxypseudobaptigenin + NADPH
Outputs: (-)-sophorol + NADP+
Takes place in: cytosol
Catalyst: Homologues of isoflavone reductase homolog IRL (LOC_OS01G01650.1), 2'-hydroxyisoflavone reductase activity (EC 1.3.1.45)
Where:
  Homologues of isoflavone reductase homolog IRL (LOC_OS01G01650.1) = any of LOC101210299, LOC101215799, LOC101209637, LOC101209800, LOC101212294, LOC101210130

Members (6): LOC101209637, LOC101209800, LOC101210130, LOC101210299, LOC101212294, LOC101215799